Organism: Xenopus tropicalis

Inferred computationally, by protein orthology, from the curated human pathway; names of forms and residue numbers follow that pathway's proteins.

Steps, following the curated links (steps without a link are placed after those that make their inputs):

1. UCHL3,USP7,USP9X cleaves UBA52 yielding ubiquitin
rps27a(1-128) -> rps27a(1-76) + rps27a(77-128)
Compartment: cytosol
Catalyst: UCHL3,USP7,USP9X, cysteine-type deubiquitinase activity (EC 3.4.19.12)
Where:
  UCHL3,USP7,USP9X = any of UCHL3, USP7, USP9X
References, PMID: 26235645, 9521656
Leads to: step 2

2. UBA1 adenylates ubiquitin in the cytosol
UBA1 + ATP + ubiquitin -> PPi + UBA1:ubiquitin adenylate
Compartment: cytosol
Catalyst: UBA1, ubiquitin activating enzyme activity (active unit: UBA1) (EC 6.2.1.45)
Where:
  ubiquitin = any of rps27a(1-76), ubc, uba52
  UBA1:ubiquitin adenylate = complex of UBA1, ubiquitin adenylate
  ubiquitin adenylate = any of phospho-ubc, phospho-uba52, phospho-rps27a
  phospho-ubc: with glycyl phospho-5'-adenosine at 152
  phospho-uba52: with glycyl phospho-5'-adenosine at 152
  phospho-rps27a: with glycyl phospho-5'-adenosine at 76
References, PMID: 18353650, 17597759, 6277905, 6305978
Leads to: step 3

3. UBA1 conjugates ubiquitin to UBA1 in the cytosol
UBA1:ubiquitin adenylate -> Ub-Cys632-UBA1 + AMP
Compartment: cytosol
Catalyst: UBA1:ubiquitin adenylate, ubiquitin activating enzyme activity (active unit: UBA1) (EC 6.2.1.45)
Where:
  Ub-Cys632-UBA1 = complex of UBA1, ubiquitin
References, PMID: 18353650, 17597759, 6277905, 6305978, 17580310
Leads to: step 4

4. Ub-Cys632-UBA1 adenylates ubiquitin in the cytosol
Ub-Cys632-UBA1 + ATP + ubiquitin -> PPi + Ub-Cys632-UBA1:ubiquitin adenylate
Compartment: cytosol
Catalyst: Ub-Cys632-UBA1, ubiquitin activating enzyme activity (EC 6.2.1.45)
Where:
  Ub-Cys632-UBA1:ubiquitin adenylate = complex of Ub-Cys632-UBA1, ubiquitin adenylate
References, PMID: 18353650, 17597759, 6277905, 6305978
Leads to: step 5

5. UBA1 conjugates ubiquitin to cytosolic E2 enzymes
E2 ubiquitin conjugating enzyme (UBA1 substrate) + Ub-Cys632-UBA1:ubiquitin adenylate -> Ub:E2 (UBA1 substrate) + UBA1:ubiquitin adenylate
Compartment: cytosol
Where:
  E2 ubiquitin conjugating enzyme (UBA1 substrate) = any of CDC34, UBE2E3, UBE2G2, UBE2H, UBE2L3, UBE2R2
  Ub:E2 (UBA1 substrate) = complex of Ub-conjugated E2 enzyme (UBA1 substrate), ubiquitin
  Ub-conjugated E2 enzyme (UBA1 substrate) = any of Ub-C93-CDC34, Ub-C145-UBE2E3(1-207), Ub-C89-UBE2G2, Ub-C87-UBE2H, Ub-C86-UBE2L3, Ub-C93-UBE2R2
  Ub-C93-CDC34: with S-(glycyl)-L-cysteine (Cys-Gly) at 93
  Ub-C145-UBE2E3(1-207): with S-(glycyl)-L-cysteine (Cys-Gly) at 145
  Ub-C89-UBE2G2: with S-(glycyl)-L-cysteine (Cys-Gly) at 89
  Ub-C87-UBE2H: with S-(glycyl)-L-cysteine (Cys-Gly) at 87
  Ub-C86-UBE2L3: with S-(glycyl)-L-cysteine (Cys-Gly) at 86
  Ub-C93-UBE2R2: with S-(glycyl)-L-cysteine (Cys-Gly) at 93
References, PMID: 16142244, 17597759, 6305978

6. UBA1 adenylates ubiquitin in the nucleoplasm
ATP + Ubiquitin + UBA1 -> PPi + UBA1:ubiquitin adenylate
Compartment: nucleoplasm
Where:
  Ubiquitin = any of rps27a(1-76), ubc, uba52
References, PMID: 18353650, 8010951, 17597759, 6277905, 6305978
Leads to: step 7

7. UBA1 conjugates ubiquitin to UBA1 in the nucleus
UBA1:ubiquitin adenylate -> Ub-Cys632-UBA1 + AMP
Compartment: nucleoplasm
References, PMID: 18353650, 8010951, 17597759, 6277905, 6305978
Leads to: step 8

8. Ub-Cys632-UBA1 adenylates ubiquitin in the nucleus
Ub-Cys632-UBA1 + ATP + Ubiquitin -> PPi + Ub-Cys632-UBA1:ubiquitin adenylate
Compartment: nucleoplasm
References, PMID: 18353650, 8010951, 17597759, 6277905, 6305978
Leads to: step 9

9. UBA1 conjugates ubiquitin to nuclear E2 enzymes
Ub-Cys632-UBA1:ubiquitin adenylate + E2 ubiquitin conjugating enzyme (UBA1 substrate) -> UBA1:ubiquitin adenylate + Ub:E2 (UBA1 substrate)
Compartment: nucleoplasm
References, PMID: 16142244, 18353650, 8010951, 17597759, 6305978

10. UBA6 conjugates ubiquitin to cytosolic E2 enzymes
Ub-Cys625-UBA6:ubiquitin adenylate + E2 ubiquitin conjugating enzyme (UBA6 substrate) -> Ub:E2 (UBA6 substrate) + UBA6:ubiquitin adenylate
Compartment: cytosol
Where:
  Ub-Cys625-UBA6:ubiquitin adenylate = complex of ubiquitin adenylate, Ub-Cys625-UBA6
  Ub-Cys625-UBA6 = complex of UBA6, ubiquitin
  E2 ubiquitin conjugating enzyme (UBA6 substrate) = any of UBE2E3, UBE2G2, UBE2L3, UBE2Z
  Ub:E2 (UBA6 substrate) = complex of Ub-conjugated E2 enzyme (UBA6 substrate), ubiquitin
  Ub-conjugated E2 enzyme (UBA6 substrate) = any of Ub-C145-UBE2E3(1-207), Ub-C89-UBE2G2, Ub-C86-UBE2L3, Ub-C188-UBE2Z
  Ub-C188-UBE2Z: with S-(glycyl)-L-cysteine (Cys-Gly) at 188
  UBA6:ubiquitin adenylate = complex of ubiquitin adenylate, UBA6
References, PMID: 16142244, 18353650, 17597759, 17580310

Genes (17): cdc34, rps27a, uba1, uba52, uba6, ubc, ube2a, ube2b, ube2e3, ube2g2, ube2h, ube2l3, ube2r2, ube2z, uchl3, usp7, usp9x

These steps make up the pathway: Synthesis of active ubiquitin: roles of E1 and E2 enzymes
Reactome R-XTR-8866652; GO: protein ubiquitination (GO:0016567)

Part of: Protein ubiquitination

References, PMID: 24457024, 26235645, 19940261, 27002219, 17597759, 6277905, 6305978